Fatty acid biosynthesis in Lachnotalea glycerini

Class: Lipid metabolism. Proteins placed by automatic annotation (unreviewed entries).

Member: beta-ketoacyl-[acyl-carrier-protein] synthase III (EC 2.3.1.180); branched-chain beta-ketoacyl-[acyl-carrier-protein] synthase (EC 2.3.1.300). Genes: fabH (CG710_015055, A0A318ELE0)
  malonyl-[ACP] + acetyl-CoA + H(+) = 3-oxobutanoyl-[ACP] + CO2 + CoA [RHEA:12080]
  2-methylpropanoyl-CoA + malonyl-[ACP] + H(+) = 4-methyl-3-oxopentanoyl-[ACP] + CO2 + CoA [RHEA:42268]
  3-methylbutanoyl-CoA + malonyl-[ACP] + H(+) = 5-methyl-3-oxohexanoyl-[ACP] + CO2 + CoA [RHEA:42272]
  (2S)-2-methylbutanoyl-CoA + malonyl-[ACP] + H(+) = (4S)-4-methyl-3-oxohexanoyl-[ACP] + CO2 + CoA [RHEA:42276]
Member: 3-oxoacyl-[acyl-carrier-protein] reductase (EC 1.1.1.100). Genes: fabG (CG710_011395, A0A255IF91)
  a (3R)-hydroxyacyl-[ACP] + NADP(+) = a 3-oxoacyl-[ACP] + NADPH + H(+) [RHEA:17397]
Member: beta-ketoacyl-[acyl-carrier-protein] synthase I (EC 2.3.1.41); beta-ketoacyl-[acyl-carrier-protein] synthase II (EC 2.3.1.179). Genes: fabF (CG710_011400, A0A371JED1)
  a fatty acyl-[ACP] + malonyl-[ACP] + H(+) = a 3-oxoacyl-[ACP] + holo-[ACP] + CO2 [RHEA:22836]
  (9Z)-hexadecenoyl-[ACP] + malonyl-[ACP] + H(+) = 3-oxo-(11Z)-octadecenoyl-[ACP] + holo-[ACP] + CO2 [RHEA:55040]
Other members. Genes: acpP (CG710_011380, A0A255IJL7), acpP (CG710_002795, A0A255ILD1), acpP (CG710_000375, A0A255P529), accB (CG710_011405, A0A371JEC9)
